Organism: Thermomonospora umbrina. Proteins placed by automatic annotation (unreviewed entries).

Sub-pathway: FAD from FMN
Step 1 of 1: FAD synthase (EC 2.7.7.2); riboflavin kinase (EC 2.7.1.26). Genes: DFJ69_4713 (A0A3D9STA5)
  FMN + ATP + H(+) = FAD + diphosphate [RHEA:17237]
  riboflavin + ATP = FMN + ADP + H(+) [RHEA:14357]

Pathway: FAD biosynthesis (cofactor biosynthesis) in Thermomonospora umbrina.
